A KEGG organism pathway
Organism: Geobacillus thermocatenulatus (Prokaryotes > Bacteria > Bacilli > Geobacillus)
The steps and any description are KEGG's general ones. This genome's genes are matched to them by orthology.

Genes:
- GT3921_03235: undecaprenyl-phosphate alpha-N-acetylglucosaminyl 1-phosphate transferase [K02851; EC 2.7.8.33, 2.7.8.35]

The pathway described above: O-Antigen repeat unit biosynthesis - Geobacillus thermocatenulatus
KEGG pathway gtm00542
Class: Metabolism > Glycan biosynthesis and metabolism

O-antigen is a repetitive glycan polymer synthesized as the most variable part in the lipopolysaccharide (LPS) biosynthesis (map00541). Structural diversity of O-antigen repeat units results from genetic diversity as summarized here for completely sequenced Escherichia coli genomes, many of which are for pathogenic strains.
